Organism: Zea mays
Source: MapMan bin assignment (PLAZA 5.0)

Genes assigned to this bin (7):
- LOC541953 (histone deacetylase)
- LOC100276617 (histone deacetylase HDA101 pseudogene)
- LOC109461487 (uncharacterized LOC109461487)
- HDA108 (histone deacetylase 108)
- LOC100193206 (uncharacterized LOC100193206)
- LOC100274588 (uncharacterized LOC100274588)
- LOC541931 (histone deacetylase HDA101)

MapMan bin: Chromatin organisation > post-translational histone modification > histone deacetylation > HD1 histone deacetylase family > class-I histone deacetylase activities > histone deacetylase (HDA8)
Identifier: 12.3.2.1.1.3
Parent bin: Chromatin organisation > post-translational histone modification > histone deacetylation > HD1 histone deacetylase family > class-I histone deacetylase activities
